Hexose metabolism in Fimbriiglobus ruber

Class: Carbohydrate metabolism. Proteins placed by automatic annotation (unreviewed entries).

Member: aldose 1-epimerase (EC 5.1.3.3). Genes: FRUB_08927 (A0A225D9M3)
  alpha-D-glucose = beta-D-glucose [RHEA:10264]
